Organism: Carica papaya. PlantSEED functional roles with their genes and reactions; genes were assigned by protein similarity to curated Arabidopsis enzymes.

V-type ATP synthase subunit A (EC 3.6.3.14)
  genes: evm.model.supercontig_155.13
  ADP [inside] + Phosphate [inside] + 4 H+ [outside] <=> H2O [inside] + ATP [inside] + 3 H+ [inside]
V-type ATP synthase subunit B (EC 3.6.3.14)
  genes: evm.model.supercontig_20.110, evm.model.supercontig_20.109
  ADP [inside] + Phosphate [inside] + 4 H+ [outside] <=> H2O [inside] + ATP [inside] + 3 H+ [inside]
V-type ATP synthase subunit C (EC 3.6.3.14)
  genes: evm.model.supercontig_70.83
  ADP [inside] + Phosphate [inside] + 4 H+ [outside] <=> H2O [inside] + ATP [inside] + 3 H+ [inside]
V-type ATP synthase subunit D (EC 3.6.3.14)
  genes: evm.model.supercontig_50.63
  ADP [inside] + Phosphate [inside] + 4 H+ [outside] <=> H2O [inside] + ATP [inside] + 3 H+ [inside]
V-type ATP synthase subunit E (EC 3.6.3.14)
  genes: evm.model.supercontig_72.58, evm.model.supercontig_122.22
  ADP [inside] + Phosphate [inside] + 4 H+ [outside] <=> H2O [inside] + ATP [inside] + 3 H+ [inside]
V-type ATP synthase subunit F (EC 3.6.3.14)
  genes: evm.model.supercontig_117.89
  ADP [inside] + Phosphate [inside] + 4 H+ [outside] <=> H2O [inside] + ATP [inside] + 3 H+ [inside]
V-type ATP synthase subunit G (EC 3.6.3.14)
  genes: evm.model.supercontig_666.2
  ADP [inside] + Phosphate [inside] + 4 H+ [outside] <=> H2O [inside] + ATP [inside] + 3 H+ [inside]
V-type ATP synthase subunit H (EC 3.6.3.14)
  genes: evm.model.supercontig_43.106
  ADP [inside] + Phosphate [inside] + 4 H+ [outside] <=> H2O [inside] + ATP [inside] + 3 H+ [inside]

PlantSEED subsystem: V-Type ATP synthase (vacuolar).
Class: Energy; Nucleic acids